A KEGG organism pathway
Organism: Candidatus Hamiltonella defensa (Acyrthosiphon pisum) (Prokaryotes > Bacteria > Enterobacteria > Williamhamiltonella)
Derived from the reference map by orthology, which does not show that the pathway is active here.

Genes
* rppH (HDEF_0654): dinucleoside polyphosphate hydrolase, NUDIX domain protein [K08311; EC 3.6.1.-]
* rne (HDEF_0352): RNase E: endoribonuclease for rRNA processing and mRNA degradation [K08300; EC 3.1.26.12]
* rhlB (HDEF_0090): ATP-dependent RNA helicase [K03732; EC 5.6.2.7]
* eno (HDEF_0766): enolase [K01689; EC 4.2.1.11]
* pnp (HDEF_0327): polynucleotide phosphorylase/polyadenylase [K00962; EC 2.7.7.8]
* rhlE (HDEF_0292): putative ATP-dependent RNA helicase with P-loop hydrolase domain protein [K11927; EC 5.6.2.7]
* rnr (HDEF_0301): RNase R, 3'-5' exoribonuclease [K12573; EC 3.1.13.1]
* deaD (HDEF_0325): cold-shock DeaD box ATP-dependent RNA helicase [K05592; EC 5.6.2.7]
* rho (HDEF_2027): transcription termination factor Rho; polarity suppressor [K03628]
* pfkA (HDEF_1894): 6-phosphofructokinase I [K00850; EC 2.7.1.11]
* dnaK (HDEF_0372): chaperone Hsp70 in DNA biosynthesis/cell division [K04043]
* groEL (HDEF_0629): chaperone Hsp60 (GroEL) [K04077; EC 5.6.1.7]
* hfq (HDEF_0494): host factor I for bacteriophage Q beta replication [K03666]
* pcnB (HDEF_1621): poly(A) polymerase I [K00970; EC 2.7.7.19]

This pathway is RNA degradation - Candidatus Hamiltonella defensa (Acyrthosiphon pisum).
KEGG pathway hde03018
Class: Genetic Information Processing > Folding, sorting and degradation

The correct processing, quality control and turnover of cellular RNA molecules are critical to many aspects in the expression of genetic information. In eukaryotes, two major pathways of mRNA decay exist and both pathways are initiated by poly(A) shortening of the mRNA. In the 5' to 3' pathway, this is followed by decapping which then permits the 5' to 3' exonucleolytic degradation of transcripts. In the 3' to 5' pathway, the exosome, a large multisubunit complex, plays a key role. The exosome exists in archaeal cells, too. In bacteria, endoribonuclease E, a key enzyme involved in RNA decay and processing, organizes a protein complex called degradosome. RNase E or R interacts with the phosphate-dependent exoribonuclease polynucleotide phosphorylase, DEAD-box helicases, and additional factors in the RNA-degrading complex.
